A KEGG organism pathway
Organism: Isoptericola halotolerans (Prokaryotes > Bacteria > Actinomycetota > Isoptericola)
Derived from the reference map by orthology, which does not show that the pathway is active here.
Only part of this genome's gene assignments is listed here.

Reaction sequence 1 (genes listed for only part of it)
1) L-Aspartate => 4-Phospho-L-aspartate. Reaction R00480.
2) 4-Phospho-L-aspartate => L-Aspartate 4-semialdehyde. Reaction R02291.
3) L-Aspartate 4-semialdehyde => (2S,4S)-4-Hydroxy-2,3,4,5-tetrahydrodipicolinate. L-Aspartate 4-semialdehyde + Pyruvate <=> (2S,4S)-4-Hydroxy-2,3,4,5-tetrahydrodipicolinate + H2O (R10147, EC 4.3.3.7). Catalysed by 4-hydroxy-tetrahydrodipicolinate synthase: dapA (UQW22_16660).
4) (2S,4S)-4-Hydroxy-2,3,4,5-tetrahydrodipicolinate => 2,3,4,5-Tetrahydrodipicolinate. 2,3,4,5-Tetrahydrodipicolinate + NAD+ + H2O <=> (2S,4S)-4-Hydroxy-2,3,4,5-tetrahydrodipicolinate + NADH + H+ (R04198, EC 1.17.1.8). Catalysed by 4-hydroxy-tetrahydrodipicolinate reductase: dapB (UQW22_16710). Alternatively: 2,3,4,5-Tetrahydrodipicolinate + NADP+ + H2O <=> (2S,4S)-4-Hydroxy-2,3,4,5-tetrahydrodipicolinate + NADPH + H+ (R04199, EC 1.17.1.8). Catalysed by 4-hydroxy-tetrahydrodipicolinate reductase: dapB.
5) 2,3,4,5-Tetrahydrodipicolinate => N-Succinyl-2-L-amino-6-oxoheptanedioate. Succinyl-CoA + 2,3,4,5-Tetrahydrodipicolinate + H2O <=> CoA + N-Succinyl-2-L-amino-6-oxoheptanedioate (R04365, EC 2.3.1.117). Catalysed by 2,3,4,5-tetrahydropyridine-2,6-dicarboxylate N-succinyltransferase: dapD (UQW22_18205).
6) N-Succinyl-2-L-amino-6-oxoheptanedioate <=> N-Succinyl-LL-2,6-diaminoheptanedioate. Reaction R04475.
7) N-Succinyl-LL-2,6-diaminoheptanedioate => LL-2,6-Diaminoheptanedioate. N-Succinyl-LL-2,6-diaminoheptanedioate + H2O <=> Succinate + LL-2,6-Diaminoheptanedioate (R02734, EC 3.5.1.18). Catalysed by succinyl-diaminopimelate desuccinylase: dapE (UQW22_18200).
8) LL-2,6-Diaminoheptanedioate <=> meso-2,6-Diaminoheptanedioate (R02735, EC 5.1.1.7). Catalysed by diaminopimelate epimerase: dapF (UQW22_16540).
9) meso-2,6-Diaminoheptanedioate => L-Lysine. meso-2,6-Diaminoheptanedioate <=> L-Lysine + CO2 (R00451, EC 4.1.1.20). Catalysed by diaminopimelate decarboxylase: lysA (UQW22_11080).

Further reactions
meso-2,6-Diaminoheptanedioate => UDP-N-acetylmuramoyl-L-alanyl-gamma-D-glutamyl-meso-2,6-diaminopimelate. ATP + UDP-N-acetylmuramoyl-L-alanyl-D-glutamate + meso-2,6-Diaminoheptanedioate <=> ADP + Orthophosphate + UDP-N-acetylmuramoyl-L-alanyl-gamma-D-glutamyl-meso-2,6-diaminopimelate (R02788, EC 6.3.2.13). Catalysed by UDP-N-acetylmuramoyl-L-alanyl-D-glutamate--2,6-diaminopimelate ligase: UQW22_16405.
UDP-N-acetylmuramoyl-L-alanyl-gamma-D-glutamyl-meso-2,6-diaminopimelate => UDP-N-acetylmuramoyl-L-alanyl-D-glutamyl-6-carboxy-L-lysyl-D-alanyl-D-alanine. ATP + UDP-N-acetylmuramoyl-L-alanyl-gamma-D-glutamyl-meso-2,6-diaminopimelate + D-Alanyl-D-alanine <=> ADP + Orthophosphate + UDP-N-acetylmuramoyl-L-alanyl-D-glutamyl-6-carboxy-L-lysyl-D-alanyl-D-alanine (R04617, EC 6.3.2.10). Catalysed by UDP-N-acetylmuramoyl-tripeptide--D-alanyl-D-alanine ligase: murF (UQW22_16400).

This pathway is Lysine biosynthesis - Isoptericola halotolerans.
KEGG pathway iha00300
Class: Metabolism > Amino acid metabolism

Modules complete in this genome
Lysine biosynthesis, succinyl-DAP pathway, aspartate => lysine (M00016)
